A KEGG organism pathway
Organism: Sphingobacterium thalpophilum (Prokaryotes > Bacteria > Bacteroidota > Sphingobacterium)
Genes are placed on KEGG's reference pathway by orthology. The organism may not use every step.

[Reactions]
  4-Hydroxybenzoate + all-trans-Polyprenyl diphosphate => 4-Hydroxy-3-polyprenylbenzoate. all-trans-Polyprenyl diphosphate + 4-Hydroxybenzoate <=> 4-Hydroxy-3-polyprenylbenzoate + Diphosphate (R05000, EC 2.5.1.39). Catalysed by 4-hydroxybenzoate polyprenyltransferase: ubiA (NCTC11429_03487).

[Other genes on the map]
  NCTC11429_02533: 4-hydroxybenzoate decarboxylase subunit

Name of this pathway: Ubiquinone and other terpenoid-quinone biosynthesis - Sphingobacterium thalpophilum
KEGG pathway stha00130
Class: Metabolism > Metabolism of cofactors and vitamins

[Modules complete in this genome]
  Menaquinone biosynthesis, futalosine pathway (M00930)
